# Fatty acid biosynthesis - Pyrobaculum aerophilum
KEGG pathway pai00061
Organism: Pyrobaculum aerophilum (Prokaryotes > Archaea > Thermoproteota > Pyrobaculum)
Genes are placed on KEGG's reference pathway by orthology. The organism may not use every step.
Class: Metabolism > Lipid metabolism

Reactions:
  Acetoacetyl-[acp] <=> (3R)-3-Hydroxybutanoyl-[acyl-carrier protein]. (3R)-3-Hydroxybutanoyl-[acyl-carrier protein] + NADP+ <=> Acetoacetyl-[acp] + NADPH + H+ (R04533, EC 1.1.1.100). Catalysed by 3-oxoacyl-[acyl-carrier protein] reductase: PAE0797, PAE2089, PAE2832.
  3-Oxohexanoyl-[acp] <=> (3R)-3-Hydroxyhexanoyl-[acyl-carrier protein]. (3R)-3-Hydroxyhexanoyl-[acyl-carrier protein] + NADP+ <=> 3-Oxohexanoyl-[acp] + NADPH + H+ (R04953, EC 1.1.1.100). Catalysed by 3-oxoacyl-[acyl-carrier protein] reductase: PAE0797, PAE2089, PAE2832.
  3-Oxooctanoyl-[acp] <=> (3R)-3-Hydroxyoctanoyl-[acyl-carrier protein]. (3R)-3-Hydroxyoctanoyl-[acyl-carrier protein] + NADP+ <=> 3-Oxooctanoyl-[acp] + NADPH + H+ (R04536, EC 1.1.1.100). Catalysed by 3-oxoacyl-[acyl-carrier protein] reductase: PAE0797, PAE2089, PAE2832.
  3-Oxodecanoyl-[acp] <=> (3R)-3-Hydroxydecanoyl-[acyl-carrier protein]. (3R)-3-Hydroxydecanoyl-[acyl-carrier protein] + NADP+ <=> 3-Oxodecanoyl-[acp] + NADPH (R04534, EC 1.1.1.100). Catalysed by 3-oxoacyl-[acyl-carrier protein] reductase: PAE0797, PAE2089, PAE2832.
  3-Oxododecanoyl-[acp] <=> (3R)-3-Hydroxydodecanoyl-[acyl-carrier protein]. (3R)-3-Hydroxydodecanoyl-[acyl-carrier protein] + NADP+ <=> 3-Oxododecanoyl-[acp] + NADPH + H+ (R04964, EC 1.1.1.100). Catalysed by 3-oxoacyl-[acyl-carrier protein] reductase: PAE0797, PAE2089, PAE2832.
  3-Oxotetradecanoyl-[acp] <=> (3R)-3-Hydroxytetradecanoyl-[acyl-carrier protein]. (3R)-3-Hydroxytetradecanoyl-[acyl-carrier protein] + NADP+ <=> 3-Oxotetradecanoyl-[acp] + NADPH + H+ (R04566, EC 1.1.1.100). Catalysed by 3-oxoacyl-[acyl-carrier protein] reductase: PAE0797, PAE2089, PAE2832.
  3-Oxohexadecanoyl-[acp] <=> (3R)-3-Hydroxypalmitoyl-[acyl-carrier protein]. (3R)-3-Hydroxypalmitoyl-[acyl-carrier protein] + NADP+ <=> 3-Oxohexadecanoyl-[acp] + NADPH + H+ (R04543, EC 1.1.1.100). Catalysed by 3-oxoacyl-[acyl-carrier protein] reductase: PAE0797, PAE2089, PAE2832.
  Hexadecanoic acid => Palmitoyl-CoA. ATP + Hexadecanoic acid + CoA <=> AMP + Palmitoyl-CoA + Diphosphate (R01280, EC 6.2.1.3). Catalysed by long-chain-fatty-acid---CoA ligase: PAE1379, PAE2466.
  3-Oxoacyl-[acyl-carrier protein] <=> (3R)-3-Hydroxyacyl-[acyl-carrier protein]. (3R)-3-Hydroxyacyl-[acyl-carrier protein] + NADP+ <=> 3-Oxoacyl-[acyl-carrier protein] + NADPH + H+ (R02767, EC 1.1.1.100). Catalysed by 3-oxoacyl-[acyl-carrier protein] reductase: PAE0797, PAE2089, PAE2832.
  3-Oxostearoyl-[acp] <=> (3R)-3-Hydroxyoctadecanoyl-[acyl-carrier protein]. 3-Oxostearoyl-[acp] + NADPH + H+ <=> (3R)-3-Hydroxyoctadecanoyl-[acyl-carrier protein] + NADP+ (R07763, EC 1.1.1.100). Catalysed by 3-oxoacyl-[acyl-carrier protein] reductase: PAE0797, PAE2089, PAE2832.
  Long-chain fatty acid => Long-chain acyl-CoA. ATP + Long-chain fatty acid + CoA <=> AMP + Diphosphate + Long-chain acyl-CoA (R00390, EC 6.2.1.3). Catalysed by long-chain-fatty-acid---CoA ligase: PAE1379, PAE2466.

Modules complete in this genome:
  beta-Oxidation, acyl-CoA synthesis (M00086)
